1-deoxy-D-xylulose 5-phosphate biosynthesis in Deinococcus humi

Class: Metabolic intermediate biosynthesis. Proteins placed by automatic annotation (unreviewed entries).

Sub-pathway: 1-deoxy-D-xylulose 5-phosphate from D-glyceraldehyde 3-phosphate and pyruvate
Step 1 of 1: 1-deoxy-D-xylulose-5-phosphate synthase (EC 2.2.1.7). Genes: dxs (HNQ08_002285, A0A7W8JTX2)
  D-glyceraldehyde 3-phosphate + pyruvate + H(+) = 1-deoxy-D-xylulose 5-phosphate + CO2 [RHEA:12605]
